Organism: Paracoccus onubensis. Proteins placed by automatic annotation (unreviewed entries).

Sub-pathway: GMP from guanine
Step 1 of 1: hypoxanthine phosphoribosyltransferase (EC 2.4.2.8); xanthine phosphoribosyltransferase (EC 2.4.2.22). Genes: gpt (D3P04_15390, A0A418SS33)
  IMP + diphosphate = hypoxanthine + 5-phospho-alpha-D-ribose 1-diphosphate [RHEA:17973]
  GMP + diphosphate = guanine + 5-phospho-alpha-D-ribose 1-diphosphate [RHEA:25424]
  XMP + diphosphate = xanthine + 5-phospho-alpha-D-ribose 1-diphosphate [RHEA:10800]

Pathway: GMP biosynthesis via salvage pathway (purine metabolism) in Paracoccus onubensis.
